A KEGG organism pathway
Organism: Paenibacillus lutimineralis (Prokaryotes > Bacteria > Bacilli > Paenibacillus)
The steps and any description are KEGG's general ones. This genome's genes are matched to them by orthology.

Reaction sequence 1
Step 1: beta-D-Glucose 6-phosphate => D-Glucono-1,5-lactone 6-phosphate. beta-D-Glucose 6-phosphate + NADP+ <=> D-Glucono-1,5-lactone 6-phosphate + NADPH + H+ (R02736, EC 1.1.1.363, 1.1.1.49). Catalysed by glucose-6-phosphate 1-dehydrogenase: EI981_24040. Alternatively: beta-D-Glucose 6-phosphate + NAD+ <=> D-Glucono-1,5-lactone 6-phosphate + NADH + H+ (R10907, EC 1.1.1.363). Catalysed by glucose-6-phosphate 1-dehydrogenase: EI981_24040.
Step 2: D-Glucono-1,5-lactone 6-phosphate => 6-Phospho-D-gluconate. D-Glucono-1,5-lactone 6-phosphate + H2O <=> 6-Phospho-D-gluconate (R02035, EC 3.1.1.31). Catalysed by 6-phosphogluconolactonase: EI981_03050, EI981_18170.
Step 3: 6-Phospho-D-gluconate => D-Ribulose 5-phosphate. 6-Phospho-D-gluconate + NADP+ <=> D-Ribulose 5-phosphate + CO2 + NADPH + H+ (R01528, EC 1.1.1.44). Catalysed by 6-phosphogluconate dehydrogenase: gndA (EI981_09080), gnd (EI981_28875). Alternatively: 6-Phospho-D-gluconate + NAD+ <=> D-Ribulose 5-phosphate + CO2 + NADH + H+ (R10221, EC 1.1.1.343). Catalysed by 6-phosphogluconate dehydrogenase: gndA, gnd.

Reaction sequence 2 (genes listed for only part of it)
Step 1: beta-D-Glucose 6-phosphate => D-Glucono-1,5-lactone 6-phosphate. Reaction R02736 (EI981_24040), as in step 1 of reaction sequence 1. Alternatively: Reaction R10907 (EI981_24040), as in step 1 of reaction sequence 1.
Step 2: D-Glucono-1,5-lactone 6-phosphate => 6-Phospho-D-gluconate. Reaction R02035 (EI981_03050, EI981_18170), as in step 2 of reaction sequence 1.
Step 3: 6-Phospho-D-gluconate => D-Ribulose 5-phosphate. Reaction R01528 (gndA, gnd), as in step 3 of reaction sequence 1. Alternatively: Reaction R10221 (gndA, gnd), as in step 3 of reaction sequence 1.
Step 4: D-Ribulose 5-phosphate <=> D-Xylulose 5-phosphate (R01529, EC 5.1.3.1). Catalysed by ribulose-phosphate 3-epimerase: rpe (EI981_07435), EI981_09380.
Step 5: From the product of step 3: D-Ribulose 5-phosphate <=> D-Ribose 5-phosphate. D-Ribose 5-phosphate <=> D-Ribulose 5-phosphate (R01056, EC 5.3.1.6). Catalysed by ribose 5-phosphate isomerase A: rpiA (EI981_18120).
Step 6: D-Ribose 5-phosphate + D-Xylulose 5-phosphate <=> Sedoheptulose 7-phosphate + D-Glyceraldehyde 3-phosphate. Sedoheptulose 7-phosphate + D-Glyceraldehyde 3-phosphate <=> D-Ribose 5-phosphate + D-Xylulose 5-phosphate (R01641, EC 2.2.1.1). Catalysed by transketolase: tkt (EI981_21810).
Step 7: Sedoheptulose 7-phosphate + D-Glyceraldehyde 3-phosphate <=> D-Erythrose 4-phosphate + D-Fructose 6-phosphate. Reaction R08575. No gene is listed for this step.
Step 8: D-Erythrose 4-phosphate + D-Xylulose 5-phosphate <=> D-Fructose 6-phosphate + D-Glyceraldehyde 3-phosphate. D-Fructose 6-phosphate + D-Glyceraldehyde 3-phosphate <=> D-Erythrose 4-phosphate + D-Xylulose 5-phosphate (R01067, EC 2.2.1.1). Catalysed by transketolase: tkt.
Step 9: D-Fructose 6-phosphate <=> alpha-D-Glucose 6-phosphate. alpha-D-Glucose 6-phosphate <=> D-Fructose 6-phosphate (R13199, EC 5.3.1.9). Catalysed by glucose-6-phosphate isomerase: EI981_21680.
Step 10: alpha-D-Glucose 6-phosphate <=> beta-D-Glucose 6-phosphate (R02739, EC 5.3.1.9). Catalysed by glucose-6-phosphate isomerase: EI981_21680.

Reaction sequence 3 (genes listed for only part of it)
Step 1: D-Ribulose 5-phosphate + Formaldehyde <=> D-arabino-Hex-3-ulose 6-phosphate. Reaction R05338. No gene is listed for this step.
Step 2: D-arabino-Hex-3-ulose 6-phosphate <=> D-Fructose 6-phosphate. Reaction R05339. No gene is listed for this step.
Step 3: D-Fructose 6-phosphate => D-Fructose 1,6-bisphosphate. ATP + D-Fructose 6-phosphate <=> ADP + D-Fructose 1,6-bisphosphate (R00756, EC 2.7.1.11). Catalysed by 6-phosphofructokinase 1: pfkA (EI981_19355).
Step 4: D-Fructose 1,6-bisphosphate <=> D-Glyceraldehyde 3-phosphate. D-Fructose 1,6-bisphosphate <=> Glycerone phosphate + D-Glyceraldehyde 3-phosphate (R01068, EC 4.1.2.13). Catalysed by fructose-bisphosphate aldolase, class I: EI981_16485; fructose-bisphosphate aldolase, class II: fba (EI981_00585).

Further reactions
- 2-Dehydro-3-deoxy-6-phospho-D-gluconate <=> D-Glyceraldehyde 3-phosphate + Pyruvate (R05605, EC 4.1.2.14). Catalysed by 2-dehydro-3-deoxyphosphogluconate aldolase / (4S)-4-hydroxy-2-oxoglutarate aldolase: eda (EI981_07935), EI981_18745.
- D-Ribose 5-phosphate <=> 5-Phospho-alpha-D-ribose 1-diphosphate. ATP + D-Ribose 5-phosphate <=> AMP + 5-Phospho-alpha-D-ribose 1-diphosphate (R01049, EC 2.7.6.1). Catalysed by ribose-phosphate pyrophosphokinase: EI981_00195, EI981_00840.
- 2-Dehydro-3-deoxy-D-gluconate => 2-Dehydro-3-deoxy-6-phospho-D-gluconate. ATP + 2-Dehydro-3-deoxy-D-gluconate <=> ADP + 2-Dehydro-3-deoxy-6-phospho-D-gluconate (R01541, EC 2.7.1.45). Catalysed by 2-dehydro-3-deoxygluconokinase: EI981_07125, EI981_07810.
- D-Fructose 1,6-bisphosphate => D-Fructose 6-phosphate. D-Fructose 1,6-bisphosphate + H2O <=> D-Fructose 6-phosphate + Orthophosphate (R00762, EC 3.1.3.11). Catalysed by fructose-1,6-bisphosphatase II: glpX (EI981_19365).
- alpha-D-Glucose 6-phosphate <=> beta-D-Fructose 6-phosphate (R02740, EC 5.3.1.9). Catalysed by glucose-6-phosphate isomerase: EI981_21680.
- D-Gluconic acid => 6-Phospho-D-gluconate. ATP + D-Gluconic acid <=> ADP + 6-Phospho-D-gluconate (R01737, EC 2.7.1.12). Catalysed by gluconokinase: gntK (EI981_12815), gntK (EI981_28885).
- D-Gluconic acid <=> 2-Keto-D-gluconic acid. D-Gluconic acid + NADP+ <=> 2-Keto-D-gluconic acid + NADPH + H+ (R01739, EC 1.1.1.215). Catalysed by glyoxylate/hydroxypyruvate/2-ketogluconate reductase: EI981_21435.
- D-Ribose <=> D-Ribose 5-phosphate. ATP + D-Ribose <=> ADP + D-Ribose 5-phosphate (R01051, EC 2.7.1.15). Catalysed by ribokinase: rbsK (EI981_04890).
- alpha-D-Ribose 1-phosphate <=> D-Ribose 5-phosphate (R01057, EC 5.4.2.2, 5.4.2.7). Catalysed by phosphoglucomutase: EI981_26420; phosphopentomutase: deoB (EI981_05080).
- 2-Deoxy-D-ribose 1-phosphate <=> 2-Deoxy-D-ribose 5-phosphate (R02749, EC 5.4.2.7). Catalysed by phosphopentomutase: deoB.
- 2-Deoxy-D-ribose 5-phosphate <=> D-Glyceraldehyde 3-phosphate. 2-Deoxy-D-ribose 5-phosphate <=> D-Glyceraldehyde 3-phosphate + Acetaldehyde (R01066, EC 4.1.2.4). Catalysed by deoxyribose-phosphate aldolase: deoC (EI981_05065).
- Deoxyribose <=> 2-Deoxy-D-ribose 5-phosphate. 2-Deoxy-D-ribose 5-phosphate + ADP <=> Deoxyribose + ATP (R02750, EC 2.7.1.15). Catalysed by ribokinase: rbsK.

Compounds on the reference map, across all species
Pyruvate; D-Glucose; D-Fructose 6-phosphate; D-Ribose 5-phosphate; D-Glyceraldehyde 3-phosphate; 5-Phospho-alpha-D-ribose 1-diphosphate; D-Ribose; 3-Phospho-D-glycerate; D-Glucono-1,5-lactone; D-Ribulose 5-phosphate; 2-Dehydro-3-deoxy-D-gluconate; beta-D-Glucose; D-Xylulose 5-phosphate; D-Gluconic acid; D-Glycerate; D-Erythrose 4-phosphate; 6-Phospho-D-gluconate; D-Fructose 1,6-bisphosphate; D-Glyceraldehyde; alpha-D-Ribose 1-phosphate; 2-Phospho-D-glycerate; alpha-D-Glucose 6-phosphate; 2-Deoxy-D-ribose 1-phosphate; 2-Deoxy-D-ribose 5-phosphate; D-Ribose 1,5-bisphosphate; beta-D-Glucose 6-phosphate; D-Ribulose 1,5-bisphosphate; 6-Phospho-2-dehydro-D-gluconate; D-Glucono-1,5-lactone 6-phosphate; Deoxyribose; Sedoheptulose; 2-Amino-2-deoxy-D-gluconate; 2-Dehydro-3-deoxy-6-phospho-D-gluconate; Sedoheptulose 7-phosphate; D-arabino-Hex-3-ulose 6-phosphate; 2-Keto-D-gluconic acid; D-Glucosaminate-6-phosphate

The pathway described above: Pentose phosphate pathway - Paenibacillus lutimineralis
KEGG pathway plut00030
Class: Metabolism > Carbohydrate metabolism

The pentose phosphate pathway is a process of glucose turnover that produces NADPH as reducing equivalents and pentoses as essential parts of nucleotides. There are two different phases in the pathway. One is irreversible oxidative phase in which glucose-6P is converted to ribulose-5P by oxidative decarboxylation, and NADPH is generated. The other is reversible non-oxidative phase in which phosphorylated sugars are interconverted to generate xylulose-5P, ribulose-5P, and ribose-5P. Phosphoribosyl pyrophosphate (PRPP) formed from ribose-5P is an activated compound used in the biosynthesis of histidine and purine/pyrimidine nucleotides. This pathway map also shows the Entner-Doudoroff pathway where 6-P-gluconate is dehydrated and then cleaved into pyruvate and glyceraldehyde-3P.

Modules complete in this genome
- PRPP biosynthesis, ribose-5P => PRPP (M00005)
- Pentose phosphate pathway, oxidative phase, glucose-6P => ribulose-5P (M00006)
- Galacturonate degradation, bacteria, galacturonate => pyruvate + glyceraldehyde-3P (M00631)

Related pathways
- Glycolysis / Gluconeogenesis; Pentose and glucuronate interconversions; Galactose metabolism; Purine metabolism; Pyrimidine metabolism; Histidine metabolism; Glyoxylate and dicarboxylate metabolism; Vitamin B6 metabolism
